A6K6R8
Organism: Rattus norvegicus (translated from human by orthology)
Identifier: A6K6R8

Regulation collected from pathway and interaction resources:
A0A0G2JSI8 regulates transcription of A6K6R8 [HTRIdb; PMID 20610535]